Organism: Vaccinium macrocarpon
Source: MapMan bin assignment (PLAZA 5.0)

Genes assigned to this bin (14):
vmacro17697, vmacro19364, vmacro10805, vmacro01544, vmacro13043, vmacro03821, vmacro12742, vmacro19719, vmacro19359, vmacro19362, vmacro13110, vmacro19361, vmacro16591, vmacro19360

MapMan bin: External stimuli response > pathogen > defense mechanisms > systemic acquired resistance (SAR) > regulatory protein (CBP60/SARD)
Identifier: 26.9.3.1.4
Parent bin: External stimuli response > pathogen > defense mechanisms > systemic acquired resistance (SAR)
